L-lysine biosynthesis via DAP pathway in Floricoccus tropicus

Class: Amino-acid biosynthesis. Proteins placed by automatic annotation (unreviewed entries).

Sub-pathway: (S)-tetrahydrodipicolinate from L-aspartate
Step 1 of 4: aspartate kinase (EC 2.7.2.4). Genes: BG261_01390 (A0A1E8GRB4)
  L-aspartate + ATP = 4-phospho-L-aspartate + ADP [RHEA:23776]
Step 2 of 4: aspartate-semialdehyde dehydrogenase (EC 1.2.1.11). Genes: asd (BG261_02420, A0A1E8GMH8)
  L-aspartate 4-semialdehyde + phosphate + NADP(+) = 4-phospho-L-aspartate + NADPH + H(+) [RHEA:24284]
Step 3 of 4: 4-hydroxy-tetrahydrodipicolinate synthase (EC 4.3.3.7). Genes: dapA (BG261_02415, A0A1E8GMI9)
  L-aspartate 4-semialdehyde + pyruvate = (2S,4S)-4-hydroxy-2,3,4,5-tetrahydrodipicolinate + H2O + H(+) [RHEA:34171]
Step 4 of 4: 4-hydroxy-tetrahydrodipicolinate reductase (EC 1.17.1.8). Genes: dapB (BG261_00130, A0A1E8GPZ3)
  (S)-2,3,4,5-tetrahydrodipicolinate + NAD(+) + H2O = (2S,4S)-4-hydroxy-2,3,4,5-tetrahydrodipicolinate + NADH + H(+) [RHEA:35323]
  (S)-2,3,4,5-tetrahydrodipicolinate + NADP(+) + H2O = (2S,4S)-4-hydroxy-2,3,4,5-tetrahydrodipicolinate + NADPH + H(+) [RHEA:35331]

Sub-pathway: LL-2,6-diaminopimelate from (S)-tetrahydrodipicolinate (acetylase route)
Step 1 of 3: tetrahydrodipicolinate N-acetyltransferase (EC 2.3.1.89). Genes: dapH (BG261_04885, A0A1E8GL78)
  (S)-2,3,4,5-tetrahydrodipicolinate + acetyl-CoA + H2O = L-2-acetamido-6-oxoheptanedioate + CoA [RHEA:13085]
Step 3 of 3: N-acetyldiaminopimelate deacetylase (EC 3.5.1.47). Genes: BG261_04895 (A0A1E8GL74)
  N-acetyl-(2S,6S)-2,6-diaminopimelate + H2O = (2S,6S)-2,6-diaminopimelate + acetate [RHEA:20405]
